Pathway: Carotenoid biosynthesis - Ferribacterium limneticum
KEGG pathway fle00906
Organism: Ferribacterium limneticum (Prokaryotes > Bacteria > Betaproteobacteria > Ferribacterium)
Projected from a reference pathway through KEGG orthologs, so not all of it need apply to this organism.
Class: Metabolism > Metabolism of terpenoids and polyketides

[Reactions]
- Geranylgeranyl diphosphate => Prephytoene diphosphate. 2 Geranylgeranyl diphosphate <=> Diphosphate + Prephytoene diphosphate (R02065, EC 2.5.1.32). Catalysed by 15-cis-phytoene synthase: hpnD (KI610_10055).
- Prephytoene diphosphate => 15-cis-Phytoene. Prephytoene diphosphate <=> Diphosphate + 15-cis-Phytoene (R04218, EC 2.5.1.32). Catalysed by 15-cis-phytoene synthase: hpnD.
- Prephytoene diphosphate => 15-cis-Phytoene. Prephytoene diphosphate <=> all-trans-Phytoene + Diphosphate (R07270, EC 2.5.1.32). Catalysed by 15-cis-phytoene synthase: hpnD.
